Organism: Dokdonia sp. MED134
Source: GCF_000152925Cyc (gene list; steps from MetaCyc) (computationally predicted pathway/genome database)

Reaction steps:
1. L-tyrosine + 2-oxoglutarate <=> 3-(4-hydroxyphenyl)pyruvate + L-glutamate (EC 2.6.1.1, 2.6.1.57, 2.6.1.5, 2.6.1.27)

Genes (1): MED134_RS05820

Pathway name: 4-hydroxyphenylpyruvate biosynthesis

Identifier: PWY-5886
Synonyms: 3-(4-hydroxyphenyl)pyruvate biosynthesis,4-hydroxyphenylpyruvic acid biosynthesis,4-hydroxyphenylpyruvate biosynthesis
Pathway class: Aromatic Compound Biosynthesis
Part of: superpathway of plastoquinol biosynthesis
Expected taxonomic range: Archaea; Eukaryota; Bacteria
References: PMID 12897790, 17110122, 8827691

Summary (from the reference record of this pathway):
The conversion of L-tyrosine to 4-hydroxyphenylpyruvate by an aminotransferase is a common reaction, found in most organisms. In some organisms it is part of degradative pathways (as in tyrosine degradation I) while in others it is part of biosynthetic pathways (as in plastoquinol-9 biosynthesis I).

4-hydroxyphenylpyruvate is an central precursor, which is used for the synthesis of primary metabolites such as plastoquinone-9 and vitamin E, both important quinones found in all oxygenic photosynthetic organisms, as well as secondary metabolites, such as rosmarinate.
